One subsystem of EMBL GEMs Marinifilum fragile JCM 15579, a genome-scale metabolic model of Marinifilum fragile JCM 15579: 3 reactions and 3 genes.
The model file names no subsystems; reactions are grouped by the subsystem or pathway that their identifiers have in BiGG, VMH, KEGG or MetaCyc, so a group may be only a fragment of its pathway.

- L-Malate + NADP+ => CO2 + NADPH + Pyruvate in the cytosol. Malic enzyme (NADP) (EC 1.1.1.40), encoded by WP_054721135.1.
- H2O + Diphosphate => H+ + 2 Phosphate in the cytosol. Inorganic diphosphatase (EC 3.6.1.1), encoded by WP_054713973.1 or WP_054722306.1.
- H2O + Inorganic triphosphate => H+ + Phosphate + Diphosphate in the cytosol. Inorganic triphosphatase (EC 3.6.1.25), encoded by WP_054713973.1.

Genes: WP_054721135.1, WP_054713973.1, WP_054722306.1

Subsystem: Anaplerotic Reactions